# Taurine and hypotaurine metabolism - Prevotella denticola
KEGG pathway pdn00430
Organism: Prevotella denticola (Prokaryotes > Bacteria > Bacteroidota > Prevotella)
Genes are placed on KEGG's reference pathway by orthology. The organism may not use every step.
Class: Metabolism > Metabolism of other amino acids

Phosphate acetyltransferase-acetate kinase pathway, acetyl-CoA => acetate (module M00579, complete in this genome)
(1) Acetyl-CoA <=> Acetyl phosphate. Acetyl-CoA + Orthophosphate <=> CoA + Acetyl phosphate (R00230, EC 2.3.1.8). Catalysed by phosphate acetyltransferase: pta (HMPREF9137_0318).
(2) Acetyl phosphate <=> Acetate. ATP + Acetate <=> ADP + Acetyl phosphate (R00315, EC 2.7.2.1). Catalysed by acetate kinase: ackA (HMPREF9137_0319).

Modules complete in this genome
* Phosphate acetyltransferase-acetate kinase pathway, acetyl-CoA => acetate (M00579)
